Organism: Isosphaera pallida ATCC 43644, genome GCF_000186345.1 (Planctomycetota); 2 of 2 orthologous groups of one pathway present.

- AdhE, Succinate-semialdehyde dehydrogenase (COG1012; EC 1.2.1.16): ISOP_RS00685 (WP_013563009.1, 1077 aa), ISOP_RS02245 (WP_013563307.1, 500 aa), ISOP_RS03600 (WP_013563558.1, 516 aa), ISOP_RS06855 (WP_013564163.1, 489 aa), ISOP_RS08715 (WP_244420427.1, 492 aa), ISOP_RS15400 (WP_013565738.1, 495 aa), ISOP_RS19010 (WP_013566401.1, 515 aa)
- PutA, Proline dehydrogenase (COG0506; EC 1.5.5.2): ISOP_RS00685 (WP_013563009.1, 1077 aa)

Pathway or system: Proline degradation.
